Organism: Flaviaestuariibacter flavus. Proteins placed by automatic annotation (unreviewed entries).

Other members. Genes: lspA (EPD60_12810, A0A4R1B571)

Pathway: lipoprotein biosynthesis (signal peptide cleavage) (protein modification) in Flaviaestuariibacter flavus.
